L-methionine biosynthesis via de novo pathway in Porphyromonas cangingivalis

Class: Amino-acid biosynthesis. Proteins placed by automatic annotation (unreviewed entries).

Sub-pathway: L-homoserine from L-aspartate
Step 1 of 3: aspartate kinase (EC 2.7.2.4). Genes: HQ35_09360 (A0A0A2EQD6)
  L-aspartate + ATP = 4-phospho-L-aspartate + ADP [RHEA:23776]
Step 1 of 3: aspartate kinase (EC 2.7.2.4); homoserine dehydrogenase (EC 1.1.1.3). Genes: HQ35_04925 (A0A0A2EXG3)
  L-aspartate + ATP = 4-phospho-L-aspartate + ADP [RHEA:23776]
  L-homoserine + NADP(+) = L-aspartate 4-semialdehyde + NADPH + H(+) [RHEA:15761]
Step 2 of 3: aspartate-semialdehyde dehydrogenase (EC 1.2.1.11). Genes: asd (HQ35_01705, A0A0A2EVM7)
  L-aspartate 4-semialdehyde + phosphate + NADP(+) = 4-phospho-L-aspartate + NADPH + H(+) [RHEA:24284]
